One subsystem of EMBL GEMs Actinomadura hibisca NBRC 15177, a genome-scale metabolic model of Actinomadura hibisca NBRC 15177: 20 reactions and 35 genes.
The model file names no subsystems; reactions are grouped by the subsystem or pathway that their identifiers have in BiGG, VMH, KEGG or MetaCyc, so a group may be only a fragment of its pathway.

1. Alcohol dehydrogenase (ethanol, NADP), EC 1.1.1.1, 1.1.1.184, 1.1.1.2
   Ethanol + NADP+ <=> Acetaldehyde + H+ + NADPH  (cytosol)
   Genes: WP_067471784.1 or WP_067473744.1

2. Enolase, EC 4.2.1.11
   D-Glycerate 2-phosphate <=> H2O + Phosphoenolpyruvate  (cytosol)
   Genes: WP_067477230.1

3. Pyruvate kinase, EC 2.7.1.40
   ADP + H+ + Phosphoenolpyruvate => ATP + Pyruvate  (cytosol)
   Genes: WP_067475970.1

4. Pyruvate dehydrogenase, EC 2.3.1.12
   CoA + NAD+ + Pyruvate => Acetyl-CoA + CO2 + NADH  (cytosol)
   Genes: WP_067478503.1 and WP_067485119.1 and WP_067490089.1

5. Phosphoenolpyruvate synthase, EC 2.7.9.2
   ATP + H2O + Pyruvate => AMP + 2 H+ + Phosphoenolpyruvate + Phosphate  (cytosol)
   Genes: WP_067475709.1 or WP_067479362.1

6. Fructose-bisphosphate aldolase, EC 4.1.2.13
   D-Fructose 1,6-bisphosphate <=> Dihydroxyacetone phosphate + Glyceraldehyde 3-phosphate  (cytosol)
   Genes: WP_067486217.1 or WP_067489184.1

7. Triose-phosphate isomerase, EC 5.3.1.1
   Dihydroxyacetone phosphate <=> Glyceraldehyde 3-phosphate  (cytosol)
   Genes: WP_067477657.1 or WP_067485824.1 or WP_067485826.1

8. Fructose 6-phosphate aldolase, EC 4.1.2
   D-Fructose 6-phosphate <=> Dihydroxyacetone + Glyceraldehyde 3-phosphate  (cytosol)

9. Glyceraldehyde-3-phosphate dehydrogenase, EC 1.2.1.59
   Glyceraldehyde 3-phosphate + NAD+ + Phosphate <=> 3-Phospho-D-glyceroyl phosphate + H+ + NADH  (cytosol)
   Genes: WP_067485828.1

10. Phosphoglycerate kinase, EC 2.7.2.3
   3-Phospho-D-glycerate + ATP <=> 3-Phospho-D-glyceroyl phosphate + ADP  (cytosol)
   Genes: WP_067485826.1

11. Fructose-bisphosphatase, EC 3.1.3.11
   D-Fructose 1,6-bisphosphate + H2O => D-Fructose 6-phosphate + Phosphate  (cytosol)
   Genes: WP_067476852.1 or WP_067491968.1

12. Glucose 6 phosphate isomerase, EC 5.3.1.9
   Beta D glucose 6 phosphate <=> D-Fructose 6-phosphate  (cytosol)
   Genes: WP_083983662.1

13. Glucose-6-phosphate isomerase, EC 5.3.1.9
   D-Glucose 6-phosphate <=> D-Fructose 6-phosphate  (cytosol)
   Genes: WP_067471846.1 or WP_083983662.1

14. Glycine-cleavage complex, EC 1.8.1.4
   NAD+ + Dihydrolipolprotein => H+ + NADH + Lipoylprotein  (cytosol)
   Genes: WP_067476797.1 and WP_067490943.1

15. Hexokinase (D-glucose:ATP), EC 2.7.1.2
   ATP + D-Glucose => ADP + D-Glucose 6-phosphate + H+  (cytosol)
   Genes: WP_067476751.1 or WP_067478349.1 or WP_067482450.1 or WP_067482454.1 or WP_067488821.1

16. PEPCK re, EC 4.1.1.32
   GTP + Oxaloacetate => CO2 + GDP + Phosphoenolpyruvate  (cytosol)
   Genes: WP_067476623.1

17. Phosphoglycerate mutase, EC 5.4.2.12
   D-Glycerate 2-phosphate <=> 3-Phospho-D-glycerate  (cytosol)
   Genes: WP_067475718.1 or WP_067485224.1 or WP_067486157.1 or WP_067491381.1

18. 1,4-alpha-glucan branching enzyme (glycogen -> bglycogen), EC 2.4.1.18
   Glycogen => Branching glycogen  (cytosol)
   Genes: WP_067481453.1

19. Glycogen debranching enzyme (bglycogen -> glycogen), EC 2.4.1.18
   Branching glycogen => Glycogen  (cytosol)
   Genes: WP_067484446.1 or WP_067491525.1

20. Glycogen phosphorylase
   Glycogen + Phosphate => D-Glucose 1-phosphate  (cytosol)
   Genes: WP_067481453.1 or WP_067481477.1

Genes: WP_067471784.1, WP_067473744.1, WP_067477230.1, WP_067486217.1, WP_067489184.1, WP_067476852.1, WP_067491968.1, WP_083983662.1, WP_067485828.1, WP_067476797.1, WP_067490943.1, WP_067481453.1, WP_067481477.1, WP_067484446.1, WP_067491525.1, WP_067476751.1, WP_067478349.1, WP_067482450.1, WP_067482454.1, WP_067488821.1, WP_067478503.1, WP_067485119.1, WP_067490089.1, WP_067476623.1, WP_067471846.1, WP_067485826.1, WP_067475718.1, WP_067485224.1, WP_067486157.1, WP_067491381.1, WP_067475709.1, WP_067479362.1, WP_067475970.1, WP_067477657.1, WP_067485824.1

Subsystem: Glycolysis / Gluconeogenesis